External stimuli response
Sequoiadendron giganteum, MapMan bin assignment (PLAZA 5.0)

Identifier: 26
Child terms with annotated genes: External stimuli response > light (36); External stimuli response > symbiont (31); External stimuli response > virus (12); External stimuli response > multi-stress (2); External stimuli response > carbon dioxide (1); External stimuli response > gravity (7); External stimuli response > temperature (23); External stimuli response > drought (2); External stimuli response > salinity (8); External stimuli response > toxic compounds (16); External stimuli response > damage (9); External stimuli response > pathogen (111)

External stimuli response > light (36):
SEGI_01041, SEGI_01317, SEGI_02960, SEGI_03504, SEGI_04250, SEGI_04600, SEGI_04740, SEGI_05279, SEGI_05774, SEGI_05916, SEGI_07742, SEGI_09110, SEGI_11296, SEGI_13677, SEGI_13699, SEGI_16465, SEGI_17426, SEGI_17491, SEGI_18727, SEGI_19147, SEGI_19291, SEGI_21275, SEGI_23335, SEGI_23822, SEGI_24582,
SEGI_27942, SEGI_28961, SEGI_28997, SEGI_32896, SEGI_34192, SEGI_34618, SEGI_35450, SEGI_35878, SEGI_36454, SEGI_39196, SEGI_40054

External stimuli response > symbiont (31):
SEGI_00394, SEGI_03126, SEGI_05447, SEGI_06022, SEGI_06125, SEGI_06251, SEGI_06606, SEGI_06733, SEGI_07362, SEGI_07555, SEGI_09173, SEGI_10081, SEGI_10751, SEGI_12817, SEGI_15492, SEGI_16506, SEGI_16704, SEGI_18934, SEGI_19411, SEGI_19769, SEGI_23118, SEGI_25300, SEGI_27922, SEGI_29430, SEGI_29909,
SEGI_31783, SEGI_32364, SEGI_32460, SEGI_32849, SEGI_34362, SEGI_36290

External stimuli response > virus (12):
SEGI_04826, SEGI_38447, SEGI_40610, SEGI_17552, SEGI_35001, SEGI_14311, SEGI_14968, SEGI_26744, SEGI_30605, SEGI_28722, SEGI_32229, SEGI_41345

External stimuli response > multi-stress (2):
SEGI_18828 SEGI_39897

External stimuli response > carbon dioxide (1):
SEGI_33296

External stimuli response > gravity (7):
SEGI_34619, SEGI_24174, SEGI_06263, SEGI_32554, SEGI_13525, SEGI_30346, SEGI_11292

External stimuli response > temperature (23):
SEGI_40891 SEGI_13634 SEGI_29432 SEGI_18086 SEGI_27851 SEGI_20140 SEGI_05893 SEGI_08808 SEGI_19682 SEGI_24371 SEGI_00080 SEGI_34746 SEGI_10286 SEGI_05267 SEGI_06552 SEGI_22962 SEGI_29151 SEGI_27942 SEGI_30301 SEGI_18429 SEGI_08360 SEGI_04819 SEGI_21724

External stimuli response > drought (2):
SEGI_01456, SEGI_26514

External stimuli response > salinity (8):
SEGI_38266, SEGI_34657, SEGI_23962, SEGI_14046, SEGI_13848, SEGI_31149, SEGI_01535, SEGI_17003

External stimuli response > toxic compounds (16):
SEGI_13620, SEGI_17210, SEGI_22523, SEGI_23238, SEGI_27294, SEGI_27338, SEGI_27401, SEGI_27556, SEGI_28651, SEGI_28885, SEGI_29180, SEGI_29854, SEGI_30193, SEGI_31010, SEGI_31569, SEGI_32259

External stimuli response > damage (9):
SEGI_36629, SEGI_00741, SEGI_37298, SEGI_03165, SEGI_16007, SEGI_13169, SEGI_22657, SEGI_03739, SEGI_33588

External stimuli response > pathogen (111):
SEGI_00731, SEGI_00746, SEGI_01095, SEGI_01311, SEGI_01449, SEGI_02349, SEGI_02560, SEGI_02757, SEGI_03084, SEGI_03270, SEGI_03576, SEGI_04239, SEGI_04964, SEGI_05598, SEGI_05870, SEGI_06047, SEGI_06185, SEGI_06560, SEGI_06831, SEGI_07340, SEGI_07351, SEGI_07447, SEGI_08682, SEGI_08766, SEGI_08774,
SEGI_09169, SEGI_09193, SEGI_09241, SEGI_09485, SEGI_09823, SEGI_09857, SEGI_09942, SEGI_10009, SEGI_10069, SEGI_10837, SEGI_11947, SEGI_12021, SEGI_12797, SEGI_13225, SEGI_13315, SEGI_13816, SEGI_13903, SEGI_16362, SEGI_17319, SEGI_17671, SEGI_17686, SEGI_17730, SEGI_18118, SEGI_18654, SEGI_18969,
SEGI_19028, SEGI_19059, SEGI_19595, SEGI_19689, SEGI_19773, SEGI_20099, SEGI_20355, SEGI_20506, SEGI_20839, SEGI_22312, SEGI_23091, SEGI_23535, SEGI_23801, SEGI_25128, SEGI_25556, SEGI_25902, SEGI_26111, SEGI_26564, SEGI_27236, SEGI_27768, SEGI_28069, SEGI_28095, SEGI_28379, SEGI_28514, SEGI_28522,
SEGI_29544, SEGI_29855, SEGI_29874, SEGI_30471, SEGI_30686, SEGI_30740, SEGI_31206, SEGI_32158, SEGI_32165, SEGI_33769, SEGI_34007, SEGI_34051, SEGI_34482, SEGI_34828, SEGI_34849, SEGI_35196, SEGI_35225, SEGI_35254, SEGI_35292, SEGI_35374, SEGI_35772, SEGI_36615, SEGI_36657, SEGI_37097, SEGI_37534,
SEGI_38167, SEGI_38378, SEGI_38444, SEGI_38916, SEGI_39285, SEGI_39551, SEGI_39610, SEGI_39989, SEGI_40138, SEGI_40279, SEGI_41501
